Methylerythritol phosphate pathway

Organism: Olea europaea
Source: Plant Reactome R-OEU-1119464; GO: isopentenyl diphosphate biosynthetic process, methylerythritol phosphate pathway (GO:0019288)

Inferred computationally, by protein orthology, from the curated rice pathway; names of forms and residue numbers follow that pathway's proteins.

Parent pathway: Cofactor biosyntheses

Steps, following the curated links (steps without a link are placed after those that make their inputs):

Step 1: 1-deoxy-D-xylulose-5-phosphate synthase
Inputs: GA3P + PYR
Outputs: 1-deoxy-D-xylulose 5-phosphate + CO2
Takes place in: plastid stroma
Catalyst: 1-deoxy-D-xylulose-5-phosphate synthase, 1-deoxy-D-xylulose-5-phosphate synthase activity (EC 2.2.1.7)
Where:
  GA3P = D-glyceraldehyde 3-phosphate(2-)
  PYR = pyruvate
  1-deoxy-D-xylulose-5-phosphate synthase = any of Homologues of transketolase (LOC_OS05G33840.1), OE9A060863
  Homologues of transketolase (LOC_OS05G33840.1) = any of OE9A087451, OE9A038816, OE9A054983

Step 2: 2-C-methyl-D-erythritol-4-phosphate+NADP+->1-deoxy-D-xylulose 5-phosphate+NADPH
Inputs: 1-deoxy-D-xylulose 5-phosphate + NADPH
Outputs: 2-C-methyl-D-erythritol-4-phosphate + NADP+
Takes place in: plastid stroma
Catalyst: Homologues of 1-deoxy-D-xylulose 5-phosphate reductoisomerase (LOC_OS01G01710.1), 1-deoxy-D-xylulose-5-phosphate reductoisomerase activity (EC 1.1.1.267)
Where:
  2-C-methyl-D-erythritol-4-phosphate = 2-C-methyl-D-erythritol 4-(dihydrogen phosphate)
  Homologues of 1-deoxy-D-xylulose 5-phosphate reductoisomerase (LOC_OS01G01710.1) = any of OE9A071091, OE9A054345, OE9A075650, OE9A087459
Follows, from another pathway: 1-deoxy-D-xylulose-5-phosphate synthase (in Pyridoxal 5'-phosphate biosynthesis)
Followed by: step 3

Step 3: 2-C-methyl-D-erythritol 4-phosphate cytidylyltransferase
Inputs: 2-C-methyl-D-erythritol-4-phosphate + CTP
Outputs: 4-(cytidine 5'-diphospho)-2-C-methyl-D-erythritol + PPi
Takes place in: plastid stroma
Catalyst: OE9A056970, 2-C-methyl-D-erythritol 4-phosphate cytidylyltransferase activity (EC 2.7.7.60)
Where:
  4-(cytidine 5'-diphospho)-2-C-methyl-D-erythritol = 4-CDP-2-C-methyl-D-erythritol
Followed by: step 4

Step 4: 4-(cytidine 5'-diphospho)-2-C-methyl-D-erythritol kinase
Inputs: 4-(cytidine 5'-diphospho)-2-C-methyl-D-erythritol + ATP
Outputs: 2-phospho-4-(cytidine 5'-diphospho)-2-C-methyl-D-erythritol + ADP
Takes place in: plastid stroma
Catalyst: Homologues of GHMP kinases ATP-binding protein (LOC_OS01G58790.1), 4-(cytidine 5'-diphospho)-2-C-methyl-D-erythritol kinase activity (EC 2.7.1.148)
Where:
  2-phospho-4-(cytidine 5'-diphospho)-2-C-methyl-D-erythritol = 4-CDP-2-C-methyl-D-erythritol 2-phosphate
  Homologues of GHMP kinases ATP-binding protein (LOC_OS01G58790.1) = any of OE9A022888, OE9A106829, OE9A067572
Followed by: step 5

Step 5: 2-C-methyl-D-erythritol 2,4-cyclodiphosphate synthase
Inputs: 2-phospho-4-(cytidine 5'-diphospho)-2-C-methyl-D-erythritol
Outputs: 2-C-methyl-D-erythritol-2,4-cyclodiphosphate + cytidine 5'-monophosphate
Takes place in: plastid stroma
Catalyst: 2-C-methyl-D-erythritol 2,4-cyclodiphosphate synthase., 2-C-methyl-D-erythritol 2,4-cyclodiphosphate synthase activity (EC 4.6.1.12)
Where:
  2-C-methyl-D-erythritol-2,4-cyclodiphosphate = 2-C-methyl-D-erythritol 2,4-cyclic diphosphate
  2-C-methyl-D-erythritol 2,4-cyclodiphosphate synthase. = any of OE9A071539, Homologues of eukaryotic aspartyl protease domain containing protein (LOC_OS07G40260.1)
  Homologues of eukaryotic aspartyl protease domain containing protein (LOC_OS07G40260.1) = any of OE9A070349, OE9A006444
Followed by: step 6

Step 6: 1-hydroxy-2-methyl-2-(E)-butenyl 4-diphosphate+H2O+a protein disulfide->2-C-methyl-D-erythritol-2,4-cyclodiphosphate+a protein dithiol
Inputs: 2-C-methyl-D-erythritol-2,4-cyclodiphosphate + a protein dithiol
Outputs: 1-hydroxy-2-methyl-2-(E)-butenyl 4-diphosphate + a protein disulfide + H2O
Takes place in: plastid stroma
Catalyst: Homologues of hydroxymethylbutenyl 4-diphosphate synthase (LOC_OS02G39160.1), oxidoreductase activity, acting on CH or CH2 groups, disulfide as acceptor (EC 1.17.4)
Where:
  a protein dithiol = protein dithiol
  1-hydroxy-2-methyl-2-(E)-butenyl 4-diphosphate = (2E)-4-hydroxy-3-methylbut-2-en-1-yl diphosphate
  a protein disulfide = protein disulfide
  Homologues of hydroxymethylbutenyl 4-diphosphate synthase (LOC_OS02G39160.1) = any of OE9A057900, OE9A098568, OE9A017699

Step 7: 1-hydroxy-2-methyl-2-(E)-butenyl 4-diphosphate+NAD(P)H+H+->delta3-isopentenyl-PP+NAD(P)++H2O
Inputs: 1-hydroxy-2-methyl-2-(E)-butenyl 4-diphosphate + NAD(P)H + H+
Outputs: IPPP + H2O + NAD(P)+
Takes place in: plastid stroma
Catalyst: Homologues of 4-hydroxy-3-methylbut-2-enyl diphosphate reductase (LOC_OS03G52170.1), 4-hydroxy-3-methylbut-2-enyl diphosphate reductase activity (EC 1.17.7.4)
Where:
  NAD(P)H = any of NADH, NADPH
  IPPP = isopentenyl diphosphate(3-)
  NAD(P)+ = any of NAD+, NADP+
  Homologues of 4-hydroxy-3-methylbut-2-enyl diphosphate reductase (LOC_OS03G52170.1) = any of OE9A071967, OE9A097631, OE9A106221, OE9A005679
Followed by: step 8
Leads on, in another pathway, to: isopentenyl-diphosphate delta-isomerase (in Mevalonate pathway)

Step 8: Isopentenyl-diphosphate delta-isomerase
Inputs: IPPP
Outputs: DMAPP
Takes place in: plastid stroma
Where:
  DMAPP = prenyl diphosphate
Follows, from another pathway: diphosphomevalonate decarboxylase (in Mevalonate pathway)

Step 9: 1-hydroxy-2-methyl-2-(E)-butenyl 4-diphosphate+NAD(P)H+H+->dimethylallyl-PP+NAD(P)++H2O
Inputs: 1-hydroxy-2-methyl-2-(E)-butenyl 4-diphosphate + NAD(P)H + H+
Outputs: DMAPP + NAD(P)+ + H2O
Takes place in: plastid stroma
Catalyst: Homologues of 4-hydroxy-3-methylbut-2-enyl diphosphate reductase (LOC_OS03G52170.1), 4-hydroxy-3-methylbut-2-enyl diphosphate reductase activity (EC 1.17.7.4)

Participating genes (22): OE9A005679, OE9A006444, OE9A017699, OE9A022888, OE9A038816, OE9A054345, OE9A054983, OE9A056970, OE9A057900, OE9A060863, OE9A067572, OE9A070349, OE9A071091, OE9A071539, OE9A071967, OE9A075650, OE9A087451, OE9A087459, OE9A097631, OE9A098568, OE9A106221, OE9A106829